Sulfur relay system - Lynx rufus (bobcat)
KEGG pathway lruf04122
Organism: Lynx rufus (bobcat) (Eukaryotes > Animals > Mammals > Carnivora)
Derived from the reference map by orthology, which does not show that the pathway is active here.
Class: Genetic Information Processing > Folding, sorting and degradation

Ubiquitin and ubiquitin-like proteins (Ubls) are signalling messengers that control many cellular functions, such as cell proliferation, apoptosis, and DNA repair. It is suggested that Ub-protein modification evolved from prokaryotic sulfurtransfer systems. Molybdenum cofactor (Moco) and thiamin are sulfur-containing cofactors whose biosynthesis includes a key sulfur transfer step that uses unique sulfur carrier proteins, MoaD and ThiS. Ubiquitin, MoaD, and ThiS are all structurally related proteins whose C-termini are activated through adenylation by homologous E1-like enzymes. s2T biosynthesis may share similar chemistry with Moco and thiamin synthesis. In Saccharomyces cerevisiae, Urm1 and Uba4 function as part of a ubl protein conjugation system, though they have sequence homology to bacterial sulfur-transfer enzymes and the ability to function in sulfur transfer.

Interactions and regulation (reference wiring, genes placed by orthology):
Key: -> activation, -| inhibition, => induced expression, =| repressed expression, --- binding, -+- dissociation, ..> indirect effect, -/- lost interaction, ... state change.
NFS1 -> MPST/TST
MPST/TST -> MOCS3
124510832 [CTU1] -> CTU2
NFS1 -> MOCS3
URM1 -> MOCS3
MOCS2 --- MOCS3

Genes:
MPST (124502023): thiosulfate/3-mercaptopyruvate sulfurtransferase [K01011; EC 2.8.1.1, 2.8.1.2]
TST (124502454): thiosulfate/3-mercaptopyruvate sulfurtransferase [K01011; EC 2.8.1.1, 2.8.1.2]
MOCS2 (124521690): molybdopterin synthase catalytic subunit [K03635; EC 2.8.1.12]
NFS1 (124504056): cysteine desulfurase [K04487; EC 2.8.1.7]
MOCS3 (124504118): adenylyltransferase and sulfurtransferase [K11996; EC 2.7.7.80, 2.8.1.11]
URM1 (124504739): ubiquitin related modifier 1 [K12161]
124510832: cytoplasmic tRNA 2-thiolation protein 1-like isoform X1 [K14168; EC 2.7.7.-]
CTU2 (124511578): cytoplasmic tRNA 2-thiolation protein 2 [K14169]
